A KEGG organism pathway
Organism: Herbaspirillum rubrisubalbicans (Prokaryotes > Bacteria > Betaproteobacteria > Herbaspirillum)
Genes are placed on KEGG's reference pathway by orthology. The organism may not use every step.

[Reaction sequence 1]
1. Oxaloacetate + Propanoyl-CoA <=> 2-Methylcitrate. 2-Methylcitrate + CoA <=> Propanoyl-CoA + Oxaloacetate + H2O (R00931, EC 2.3.3.5). Catalysed by 2-methylcitrate synthase: prpC (Hrubri_3137).
2. 2-Methylcitrate => 2-Methyl-trans-aconitate. 2-Methylcitrate <=> 2-Methyl-trans-aconitate + H2O (R11263, EC 4.2.1.117). Catalysed by 2-methylcitrate dehydratase (2-methyl-trans-aconitate forming): acnA (Hrubri_2539).
3. 2-Methyl-trans-aconitate <=> (Z)-But-2-ene-1,2,3-tricarboxylate (R11264, EC 5.3.3.-). Catalysed by 2-methylaconitate isomerase: Hrubri_2540.
4. (Z)-But-2-ene-1,2,3-tricarboxylate <=> (2S,3R)-3-Hydroxybutane-1,2,3-tricarboxylate. (2S,3R)-3-Hydroxybutane-1,2,3-tricarboxylate <=> (Z)-But-2-ene-1,2,3-tricarboxylate + H2O (R04425, EC 4.2.1.99). Catalysed by aconitate hydratase A / 2-methylisocitrate dehydratase: acnA (Hrubri_3004).
5. (2S,3R)-3-Hydroxybutane-1,2,3-tricarboxylate <=> Succinate. (2S,3R)-3-Hydroxybutane-1,2,3-tricarboxylate <=> Pyruvate + Succinate (R00409, EC 4.1.3.30). Catalysed by isocitrate/methylisocitrate lyase: aceA (Hrubri_1996); methylisocitrate lyase: prpB (Hrubri_3138).
6. Succinate => Fumarate. Quinone + Succinate <=> Hydroquinone + Fumarate (R02164, EC 1.3.5.1). Catalysed by succinate dehydrogenase flavoprotein subunit: sdhA (Hrubri_2997); succinate dehydrogenase iron-sulfur subunit: sdhB (Hrubri_2996); succinate dehydrogenase cytochrome b subunit: sdhC (Hrubri_2999); succinate dehydrogenase membrane anchor subunit: Hrubri_2998.
7. Fumarate => (S)-Malate. (S)-Malate <=> Fumarate + H2O (R01082, EC 4.2.1.2). Catalysed by fumarate hydratase, class I: fumA (Hrubri_1389); fumarate hydratase, class II: fumC (Hrubri_1361).
8. (S)-Malate => Oxaloacetate. (S)-Malate + NAD+ <=> Oxaloacetate + NADH + H+ (R00342, EC 1.1.1.37). Catalysed by malate dehydrogenase: mdh (Hrubri_3001). Alternatively: (S)-Malate + Quinone <=> Oxaloacetate + Hydroquinone (R00361, EC 1.1.5.4). Catalysed by malate dehydrogenase (quinone): mqo (Hrubri_4157).

[Further reactions]
Propanoyl-CoA <=> Propenoyl-CoA. Electron-transferring flavoprotein + Propanoyl-CoA <=> Reduced electron-transferring flavoprotein + Propenoyl-CoA (R04432, EC 1.3.8.1). Catalysed by butyryl-CoA dehydrogenase: Hrubri_2882.
Propenoyl-CoA <=> 3-Hydroxypropionyl-CoA. 3-Hydroxypropionyl-CoA <=> Propenoyl-CoA + H2O (R03045, EC 4.2.1.17). Catalysed by enoyl-CoA hydratase: paaF (Hrubri_3851), Hrubri_4068.
3-Oxopropanoate => Acetyl-CoA. 3-Oxopropanoate + CoA + NAD+ <=> Acetyl-CoA + CO2 + NADH + H+ (R00705, EC 1.2.1.18, 1.2.1.27). Catalysed by malonate-semialdehyde dehydrogenase (acetylating) / methylmalonate-semialdehyde dehydrogenase: mmsA (Hrubri_3084), Hrubri_4598, Hrubri_4752.
3-Oxopropanoate => Acetyl-CoA. 3-Oxopropanoate + CoA + NADP+ <=> Acetyl-CoA + CO2 + NADPH + H+ (R00706, EC 1.2.1.18). Catalysed by malonate-semialdehyde dehydrogenase (acetylating) / methylmalonate-semialdehyde dehydrogenase: mmsA, Hrubri_4598, Hrubri_4752.
Propanoyl-CoA <=> Propionyladenylate. Propionyladenylate + CoA <=> AMP + Propanoyl-CoA (R00926, EC 6.2.1.1, 6.2.1.17). Catalysed by acetyl-CoA synthetase: acs (Hrubri_0038), acs (Hrubri_1391), acs (Hrubri_2885); propionyl-CoA synthetase: prpE (Hrubri_3135).
Propionyladenylate <=> Propanoate. ATP + Propanoate <=> Diphosphate + Propionyladenylate (R01354, EC 6.2.1.1, 6.2.1.17). Catalysed by acetyl-CoA synthetase: acs; propionyl-CoA synthetase: prpE.
Propanoyl phosphate <=> Propanoyl-CoA. Propanoyl-CoA + Orthophosphate <=> Propanoyl phosphate + CoA (R00921, EC 2.3.1.8). Catalysed by phosphate acetyltransferase: pta (Hrubri_0251).
Enzyme N6-(dihydrolipoyl)lysine => Enzyme N6-(lipoyl)lysine. Enzyme N6-(dihydrolipoyl)lysine + NAD+ <=> Enzyme N6-(lipoyl)lysine + NADH + H+ (R07618, EC 1.8.1.4). Catalysed by dihydrolipoyl dehydrogenase: lpdA (Hrubri_1280), lpdA (Hrubri_2991).
Propanoate <=> Propanoyl phosphate. ATP + Propanoate <=> ADP + Propanoyl phosphate (R01353, EC 2.7.2.1). Catalysed by acetate kinase: ackA (Hrubri_0252).
Propenoyl-CoA => Propanoyl-CoA. Propanoyl-CoA + NADP+ <=> Propenoyl-CoA + NADPH + H+ (R00919, EC 1.3.1.-). Catalysed by acrylyl-CoA reductase (NADPH): Hrubri_3557.
3-Oxopropanoate <=> beta-Alanine. L-Alanine + 3-Oxopropanoate <=> Pyruvate + beta-Alanine (R00907, EC 2.6.1.18). Catalysed by beta-alanine--pyruvate transaminase: Hrubri_4597.
beta-Alanine <=> 3-Oxopropanoate. beta-Alanine + 2-Oxoglutarate <=> 3-Oxopropanoate + L-Glutamate (R00908, EC 2.6.1.19). Catalysed by 4-aminobutyrate aminotransferase: puuE (Hrubri_0882).
Acetyl-CoA => Malonyl-CoA. ATP + Acetyl-CoA + HCO3- <=> ADP + Orthophosphate + Malonyl-CoA (R00742, EC 6.4.1.2). Catalysed by acetyl-CoA carboxylase, biotin carboxylase subunit: accC (Hrubri_0368), accC (Hrubri_4044); acetyl-CoA carboxylase carboxyl transferase subunit alpha: accA (Hrubri_1753); acetyl-CoA carboxylase carboxyl transferase subunit beta: accD (Hrubri_3306); acetyl-CoA carboxylase biotin carboxyl carrier protein: Hrubri_0369, accB (Hrubri_4043).
(S)-Methylmalonate semialdehyde => Propanoyl-CoA. (S)-Methylmalonate semialdehyde + CoA + NAD+ <=> Propanoyl-CoA + CO2 + NADH + H+ (R00935, EC 1.2.1.27). Catalysed by malonate-semialdehyde dehydrogenase (acetylating) / methylmalonate-semialdehyde dehydrogenase: mmsA, Hrubri_4598, Hrubri_4752.
Succinate <=> Succinyl-CoA. ATP + Succinate + CoA <=> ADP + Orthophosphate + Succinyl-CoA (R00405, EC 6.2.1.5). Catalysed by succinyl-CoA synthetase alpha subunit: sucD (Hrubri_0626); succinyl-CoA synthetase beta subunit: sucC (Hrubri_0625).

Name of this pathway: Propanoate metabolism - Herbaspirillum rubrisubalbicans
KEGG pathway hrb00640
Class: Metabolism > Carbohydrate metabolism

[Modules complete in this genome]
Methylcitrate cycle (M00982)
